Organism: Erythranthe guttata. PlantSEED functional roles with their genes and reactions; genes were assigned by protein similarity to curated Arabidopsis enzymes.

Catalase (EC 1.11.1.6)
  genes: Migut.N02962.1, Migut.C00389.1
  2 H2O2 => 2 H2O + O2

PlantSEED subsystem: Detoxification.
Class: Other
MetaCyc pathways covered: superoxide radicals degradation